Organism: Fuscovulum blasticum DSM 2131. Proteins placed by automatic annotation (unreviewed entries).

Other members. Genes: cobA (C5F44_16930, A0A2T4J485), cobA (C5F44_16020, A0A2T4J4W1)

Pathway: siroheme biosynthesis (porphyrin-containing compound metabolism) in Fuscovulum blasticum DSM 2131.
